One subsystem of EMBL GEMs Marinomonas fungiae JCM 18476, a genome-scale metabolic model of Marinomonas fungiae JCM 18476: 3 reactions and 2 genes.
The model file names no subsystems; reactions are grouped by the subsystem or pathway that their identifiers have in BiGG, VMH, KEGG or MetaCyc, so a group may be only a fragment of its pathway.

- H+ + H2O + 1-(5-Phosphoribosyl)-AMP => 1-(5-Phosphoribosyl)-5-[(5-phosphoribosylamino)methylideneamino]imidazole-4-carboxamide in the cytosol. Phosphoribosyl AMP cyclohydrolase (EC 3.5.4.19), encoded by WP_055462312.1.
- Reduced thioredoxin + L Methionine S oxide => H2O + L-Methionine + Oxidized thioredoxin in the cytosol. L methionine S oxide reductase  trdrd (EC 1.8.4.13, 1.8.4.14), encoded by WP_055461258.1.
- Hydrogen peroxide + L-Methionine => H2O + L Methionine S oxide in the cytosol. L methionine S oxide reductase  H2O2, encoded by WP_055461258.1.

Genes: WP_055461258.1, WP_055462312.1

Subsystem: Amino acids and related molecules